MapMan bin: Protein translocation > nucleus > nucleocytoplasmic transport > nuclear pore complex (NPC) > central subcomplex > nucleoporin (NUP35)
Species: Chara braunii
Database: MapMan bin assignment (PLAZA 5.0)
Identifier: 23.5.1.1.6.5
Parent bin: Protein translocation > nucleus > nucleocytoplasmic transport > nuclear pore complex (NPC) > central subcomplex

Genes assigned to this bin (1):
- CBR_g44943
